Organism: Brachypodium distachyon
Source: MapMan bin assignment (PLAZA 5.0)

Genes assigned to this bin (2):
- LOC100837095 (alpha-L-fucosidase 2)
- LOC100843309 (alpha-L-fucosidase 2)

MapMan bin: Cell wall organisation > hemicellulose > xyloglucan > modification and degradation > 1,2-alpha-fucosidase
Identifier: 21.2.1.2.3
Parent bin: Cell wall organisation > hemicellulose > xyloglucan > modification and degradation
